Glyoxylate cycle in Tumebacillus flagellatus

Class: Carbohydrate metabolism. Proteins placed by automatic annotation (unreviewed entries).

Sub-pathway: (S)-malate from isocitrate
Step 2 of 2: malate synthase (EC 2.3.3.9). Genes: EL26_09855 (A0A074LQX7)
  glyoxylate + acetyl-CoA + H2O = (S)-malate + CoA + H(+) [RHEA:18181]
